Organism: Brassica rapa
Source: MapMan bin assignment (PLAZA 5.0)

Genes assigned to this bin (1):
- BraSC177t45748Z

MapMan bin: Cellular respiration > oxidative phosphorylation > cytochrome c > CCM cytochrome c maturation system (system I) > apocytochrome-heme assembly complex > component CcmFc
Identifier: 2.4.4.2.3.1
Parent bin: Cellular respiration > oxidative phosphorylation > cytochrome c > CCM cytochrome c maturation system (system I) > apocytochrome-heme assembly complex
